One subsystem of EMBL GEMs Micromonospora auratinigra DSM 44815, a genome-scale metabolic model of Micromonospora auratinigra DSM 44815: 5 reactions and 4 genes.
The model file names no subsystems; reactions are grouped by the subsystem or pathway that their identifiers have in BiGG, VMH, KEGG or MetaCyc, so a group may be only a fragment of its pathway.

1. Acetyl CoA C acyltransferase  decanoyl CoA, EC 2.3.1.16
   Acetyl-CoA + Decanoyl CoA ⇌ 3-Oxododecanoyl-CoA + Coenzyme A  (cytosol)

2. Acetyl CoA C acyltransferase  dodecanoyl CoA
   Acetyl-CoA + Dodecanoyl CoA n C120CoA ⇌ 3-Oxotetradecanoyl-CoA + Coenzyme A  (cytosol)

3. Acyl CoA dehydrogenase  2 methylbutnoyl CoA, EC 1.3.99.2
   O2 + 2 2-Methylbutanoyl-CoA → 2 H2O + 2 Trans-2-Methylbut-2-enoyl-CoA  (cytosol)
   Genes: WP_091666893.1 or WP_091667679.1

4. Acyl CoA dehydrogenase  decanoyl CoA, EC 1.1.1, 1.3.99.3
   Nicotinamide adenine dinucleotide + Decanoyl CoA ⇌ Trans-Dec-2-enoyl-CoA + H+ + Nicotinamide adenine dinucleotide - reduced  (cytosol)
   Genes: WP_091660355.1 or WP_091670521.1

5. Acyl CoA dehydrogenase  dodecanoyl CoA
   Nicotinamide adenine dinucleotide + Dodecanoyl CoA n C120CoA ⇌ H+ + Nicotinamide adenine dinucleotide - reduced + Trans Dodec 2 enoyl CoA  (cytosol)
   Genes: WP_091660355.1 or WP_091670521.1

Subsystem: Lipids